Organism: Beta vulgaris subsp. vulgaris
Source: MapMan bin assignment (MapMan store resource 534)

Genes assigned to this bin (1):
- bv6_151020_scty

MapMan bin: Protein modification > glycosylation > N-linked glycosylation > complex N-glycan maturation > class-I glucosidase I
Identifier: 18.1.1.6.1
Parent bin: Protein modification > glycosylation > N-linked glycosylation > complex N-glycan maturation
